CDP-diacylglycerol biosynthesis in Pandoraea morbifera

Class: Phospholipid metabolism. Proteins placed by automatic annotation (unreviewed entries).

Sub-pathway: CDP-diacylglycerol from sn-glycerol 3-phosphate
Step 3 of 3: phosphatidate cytidylyltransferase (EC 2.7.7.41). Genes: PMO31116_03464 (A0A5E4WWJ0)
  a 1,2-diacyl-sn-glycero-3-phosphate + CTP + H(+) = a CDP-1,2-diacyl-sn-glycerol + diphosphate [RHEA:16229]
